Organism: Mus musculus (translated from human by orthology)

Regulation collected from pathway and interaction resources:
- Phosphorylation at Ser958 by Aurkb [PhosphoSite]

Target: Cobll1
Identifier: Q3UMF0
Protein name: Cordon-bleu protein-like 1